Organism: Vibrio ziniensis. Proteins placed by automatic annotation (unreviewed entries).

Sub-pathway: formate from pyruvate
Step 1 of 1: formate C-acetyltransferase (EC 2.3.1.54). Genes: pflB (G5S32_04775, A0A6G7CGZ0)
  formate + acetyl-CoA = pyruvate + CoA [RHEA:11844]

Pathway: pyruvate fermentation (fermentation) in Vibrio ziniensis.
